Organism: Poseidonocella pacifica. Proteins placed by automatic annotation (unreviewed entries).

Sub-pathway: IMP from 5-formamido-1-(5-phospho-D-ribosyl)imidazole-4-carboxamide
Step 1 of 1: IMP cyclohydrolase (EC 3.5.4.10); phosphoribosylaminoimidazolecarboxamide formyltransferase (EC 2.1.2.3). Genes: purH (SAMN05421688_2379, A0A1I0XK89)
  IMP + H2O = 5-formamido-1-(5-phospho-D-ribosyl)imidazole-4-carboxamide [RHEA:18445]
  (6R)-10-formyltetrahydrofolate + 5-amino-1-(5-phospho-beta-D-ribosyl)imidazole-4-carboxamide = 5-formamido-1-(5-phospho-D-ribosyl)imidazole-4-carboxamide + (6S)-5,6,7,8-tetrahydrofolate [RHEA:22192]

Sub-pathway: N(1)-(5-phospho-D-ribosyl)glycinamide from 5-phospho-alpha-D-ribose 1-diphosphate
Step 1 of 2: amidophosphoribosyltransferase (EC 2.4.2.14). Genes: purF (SAMN05421688_2218, A0A1I0XHP2)
  5-phospho-beta-D-ribosylamine + L-glutamate + diphosphate = 5-phospho-alpha-D-ribose 1-diphosphate + L-glutamine + H2O [RHEA:14905]
Step 2 of 2: phosphoribosylamine--glycine ligase (EC 6.3.4.13). Genes: purD (SAMN05421688_1908, A0A1I0X8I3)
  5-phospho-beta-D-ribosylamine + glycine + ATP = N(1)-(5-phospho-beta-D-ribosyl)glycinamide + ADP + phosphate + H(+) [RHEA:17453]

Sub-pathway: N(2)-formyl-N(1)-(5-phospho-D-ribosyl)glycinamide from N(1)-(5-phospho-D-ribosyl)glycinamide (10-formyl THF route)
Step 1 of 1: phosphoribosylglycinamide formyltransferase 1 (EC 2.1.2.2). Genes: purN (SAMN05421688_0530, A0A1I0VE22)
  N(1)-(5-phospho-beta-D-ribosyl)glycinamide + (6R)-10-formyltetrahydrofolate = N(2)-formyl-N(1)-(5-phospho-beta-D-ribosyl)glycinamide + (6S)-5,6,7,8-tetrahydrofolate + H(+) [RHEA:15053]

Sub-pathway: 5-amino-1-(5-phospho-D-ribosyl)imidazole from N(2)-formyl-N(1)-(5-phospho-D-ribosyl)glycinamide
Step 1 of 2: phosphoribosylformylglycinamidine synthase (EC 6.3.5.3). Genes: purS (SAMN05421688_0544, A0A1I0VDK4), purL (SAMN05421688_0908, A0A1I0VRK8)
  N(2)-formyl-N(1)-(5-phospho-beta-D-ribosyl)glycinamide + L-glutamine + ATP + H2O = 2-formamido-N(1)-(5-O-phospho-beta-D-ribosyl)acetamidine + L-glutamate + ADP + phosphate + H(+) [RHEA:17129]
Step 1 of 2: phosphoribosylformylglycinamidine synthase (EC 6.3.5.3); glutaminase (EC 3.5.1.2). Genes: purQ (SAMN05421688_0545, A0A1I0VEJ8)
  N(2)-formyl-N(1)-(5-phospho-beta-D-ribosyl)glycinamide + L-glutamine + ATP + H2O = 2-formamido-N(1)-(5-O-phospho-beta-D-ribosyl)acetamidine + L-glutamate + ADP + phosphate + H(+) [RHEA:17129]
  L-glutamine + H2O = L-glutamate + NH4(+) [RHEA:15889]
Step 2 of 2: phosphoribosylformylglycinamidine cyclo-ligase (EC 6.3.3.1). Genes: purM (SAMN05421688_0529, A0A1I0VD70)
  2-formamido-N(1)-(5-O-phospho-beta-D-ribosyl)acetamidine + ATP = 5-amino-1-(5-phospho-beta-D-ribosyl)imidazole + ADP + phosphate + H(+) [RHEA:23032]

Sub-pathway: 5-amino-1-(5-phospho-D-ribosyl)imidazole-4-carboxylate from 5-amino-1-(5-phospho-D-ribosyl)imidazole (N5-CAIR route)
Step 1 of 2: 5-(carboxyamino)imidazole ribonucleotide synthase (EC 6.3.4.18). Genes: purK (SAMN05421688_2162, A0A1I0XFU5)
  5-amino-1-(5-phospho-beta-D-ribosyl)imidazole + hydrogencarbonate + ATP = 5-carboxyamino-1-(5-phospho-D-ribosyl)imidazole + ADP + phosphate + 2 H(+) [RHEA:19317]
Step 2 of 2: 5-(carboxyamino)imidazole ribonucleotide mutase (EC 5.4.99.18). Genes: purE (SAMN05421688_2161, A0A1I0XEH1)
  5-carboxyamino-1-(5-phospho-D-ribosyl)imidazole + H(+) = 5-amino-1-(5-phospho-D-ribosyl)imidazole-4-carboxylate [RHEA:13193]

Sub-pathway: 5-amino-1-(5-phospho-D-ribosyl)imidazole-4-carboxamide from 5-amino-1-(5-phospho-D-ribosyl)imidazole-4-carboxylate
Step 1 of 2: phosphoribosylaminoimidazolesuccinocarboxamide synthase (EC 6.3.2.6). Genes: purC (SAMN05421688_0543, A0A1I0VDF4)
  5-amino-1-(5-phospho-D-ribosyl)imidazole-4-carboxylate + L-aspartate + ATP = (2S)-2-[5-amino-1-(5-phospho-beta-D-ribosyl)imidazole-4-carboxamido]succinate + ADP + phosphate + 2 H(+) [RHEA:22628]
Step 2 of 2: adenylosuccinate lyase (EC 4.3.2.2). Genes: SAMN05421688_0677 (A0A1I0VI91)
  (2S)-2-[5-amino-1-(5-phospho-beta-D-ribosyl)imidazole-4-carboxamido]succinate = 5-amino-1-(5-phospho-beta-D-ribosyl)imidazole-4-carboxamide + fumarate [RHEA:23920]
  N(6)-(1,2-dicarboxyethyl)-AMP = fumarate + AMP [RHEA:16853]

Pathway: IMP biosynthesis via de novo pathway (purine metabolism) in Poseidonocella pacifica.
